Type II secretion/Type IV pili in Flagellatimonas centrodinii R2A-3

Genome GCF_016918765.2 (Gammaproteobacteria); 21 of 27 orthologous groups present.

- FimT, Type IV pilus assembly protein FimT or FimU (COG4970): JN531_RS00620 (WP_228346921.1, 175 aa), JN531_RS00665 (WP_228346927.1, 180 aa)
- GspC, Type II secretion system/type IV pili GspC/PulC/PilP protein, contains PDZ domain (COG3031): JN531_RS00525 (WP_228346904.1, 288 aa)
- GspD, Type II/type III secretion systems/type IV pilus secretin GspD/PulD/PilQ/YscC/InvG/EscC/HrcC,GspD/ SctC family (COG1450): JN531_RS00530 (WP_228346905.1, 671 aa), JN531_RS06700 (WP_228348086.1, 544 aa), JN531_RS16810 (WP_228350060.1, 525 aa)
- GspE, Type II secretion system/type IV pilus assembly ATPase GspE/PulE/PilB (COG2804): JN531_RS00535 (WP_228346906.1, 502 aa), JN531_RS00905 (WP_228346972.1, 594 aa), JN531_RS02090 (WP_228347202.1, 578 aa), JN531_RS16830 (WP_228350064.1, 671 aa)
- GspF, Type II secretion system/type IV pilus membrane platform protein GspF/PulF/PilC (COG1459): JN531_RS00540 (WP_228346907.1, 405 aa), JN531_RS02095 (WP_228347203.1, 405 aa), JN531_RS16845 (WP_228350067.1, 394 aa)
- GspL, Type II secretion system/type IV pilus alignment protein GspL/PulL/PilM (COG4972): JN531_RS06100 (WP_228347972.1, 362 aa)
- GspM, Type II secretion system/type IV pilus alignment protein GspM/PulM/PilN (COG3166): JN531_RS06095 (WP_228347971.1, 193 aa)
- GspN, Type II secretion system protein GspN/PulN (COG6001): JN531_RS14200 (WP_228349517.1, 259 aa)
- GspO, Type II secretion system/type IV prepilin peptidase GspO/PulO/PilD (COG1989): JN531_RS02100 (WP_275591474.1, 289 aa)
- GspO, Type II secretion system/type IV prepilin peptidase GspO/PulO/PilD (COG2165): JN531_RS14225 (WP_228349522.1, 127 aa), JN531_RS14235 (WP_275591488.1, 150 aa), JN531_RS16850 (WP_228350068.1, 459 aa)
- ComE, Type II secretion system/DNA uptake membrane channel ComE/HofQ (COG4796): JN531_RS06080 (WP_228347968.1, 725 aa)
- PulJ, Type II secretion system protein PulJ/XcpW (COG4795): JN531_RS14220 (WP_228349521.1, 237 aa)
- PilO, Type II secretion system/type IV pilus alignment protein PilO (COG3167): JN531_RS06090 (WP_228347970.1, 223 aa)
- FimV, Type IV pilus assembly protein FimV (COG3170): JN531_RS14890 (WP_228349637.1, 943 aa)
- PilA, Type IV pilus major pilin PilA (COG4969): JN531_RS17370 (WP_275591464.1, 142 aa)
- PilE, Type IV pilus minor pilin/pseudopilin PilE (COG4968): JN531_RS00650 (WP_275591469.1, 149 aa), JN531_RS00695 (WP_275591471.1, 148 aa), JN531_RS17300 (WP_275591470.1, 151 aa)
- PilF, Type IV pilus assembly pilotin PilF, contains TPR repeats (COG3063): JN531_RS00965 (WP_228346983.1, 265 aa), JN531_RS01250 (WP_228347040.1, 220 aa), JN531_RS11390 (WP_228348985.1, 592 aa)
- PilT, Type IV pilus retraction ATPase PilT/PilU (COG2805): JN531_RS09855 (WP_228348704.1, 344 aa)
- PilV, Type IV pilus minor pilin/pseudopilin PilV (COG4967): JN531_RS00625 (WP_228346922.1, 179 aa), JN531_RS00670 (WP_228346928.1, 196 aa)
- PilW, Type IV pilus minor pilin/pseudopilin PilW (COG4966): JN531_RS00630 (WP_228346923.1, 327 aa), JN531_RS00675 (WP_228346929.1, 347 aa)
- PilY1, Type IV pilus tip-associated adhesin PilY1 (COG3419): JN531_RS00640 (WP_228346925.1, 1712 aa), JN531_RS00685 (WP_228346931.1, 1227 aa)
Not found in this genome: EpsS (COG6003), GspS (COG6002), PilJ (COG6004), PilX (COG4726), PilX2 (COG6006), PilY2 (COG6005)
